# Valine, leucine and isoleucine degradation - Hydrogenophaga crassostreae
KEGG pathway hyl00280
Organism: Hydrogenophaga crassostreae (Prokaryotes > Bacteria > Betaproteobacteria > Hydrogenophaga)
The steps and any description are KEGG's general ones. This genome's genes are matched to them by orthology.
Only part of this genome's gene assignments is listed here.
Class: Metabolism > Amino acid metabolism

Leucine degradation, leucine => acetoacetate + acetyl-CoA (module M00036, partly present):
1. L-Leucine <=> 4-Methyl-2-oxopentanoate. L-Leucine + 2-Oxoglutarate <=> 4-Methyl-2-oxopentanoate + L-Glutamate (R01090, EC 2.6.1.42). Catalysed by branched-chain amino acid aminotransferase: LPB072_01665.
2. 4-Methyl-2-oxopentanoate + Enzyme N6-(lipoyl)lysine => [Dihydrolipoyllysine-residue (2-methylpropanoyl)transferase] S-(3-methylbutanoyl)dihydrolipoyllysine. Reaction R07601 then R07602.
3. [Dihydrolipoyllysine-residue (2-methylpropanoyl)transferase] S-(3-methylbutanoyl)dihydrolipoyllysine => 3-Methylbutanoyl-CoA + Enzyme N6-(dihydrolipoyl)lysine. Reaction R04097.
4. Enzyme N6-(dihydrolipoyl)lysine => Enzyme N6-(lipoyl)lysine. Enzyme N6-(dihydrolipoyl)lysine + NAD+ <=> Enzyme N6-(lipoyl)lysine + NADH + H+ (R07618, EC 1.8.1.4). Catalysed by dihydrolipoyl dehydrogenase: LPB072_10630, LPB072_10710.
5. From the product of step 3: 3-Methylbutanoyl-CoA => 3-Methylcrotonyl-CoA. 3-Methylbutanoyl-CoA + FAD <=> 3-Methylcrotonyl-CoA + FADH2 (R04095, EC 1.3.8.4, 1.3.8.7). Catalysed by acyl-CoA dehydrogenase: LPB072_04190, LPB072_12045, LPB072_13020, LPB072_15380, LPB072_21165, LPB072_22105; isovaleryl-CoA dehydrogenase: LPB072_20405.
6. 3-Methylcrotonyl-CoA => 3-Methylglutaconyl-CoA. ATP + 3-Methylcrotonyl-CoA + HCO3- <=> ADP + Orthophosphate + 3-Methylglutaconyl-CoA (R04138, EC 6.4.1.4). Catalysed by 3-methylcrotonyl-CoA carboxylase alpha subunit: LPB072_00130, LPB072_20280; 3-methylcrotonyl-CoA carboxylase beta subunit: LPB072_20300.
7. 3-Methylglutaconyl-CoA <=> (S)-3-Hydroxy-3-methylglutaryl-CoA. (S)-3-Hydroxy-3-methylglutaryl-CoA <=> 3-Methylglutaconyl-CoA + H2O (R02085, EC 4.2.1.18). Catalysed by methylglutaconyl-CoA hydratase: LPB072_20290.
8. (S)-3-Hydroxy-3-methylglutaryl-CoA => Acetoacetate. (S)-3-Hydroxy-3-methylglutaryl-CoA <=> Acetyl-CoA + Acetoacetate (R01360, EC 4.1.3.4). Catalysed by hydroxymethylglutaryl-CoA lyase: LPB072_02070, LPB072_20270.

Propanoyl-CoA metabolism, propanoyl-CoA => succinyl-CoA (module M00741, partly present):
1. Propanoyl-CoA => (S)-Methylmalonyl-CoA. ATP + Propanoyl-CoA + HCO3- <=> ADP + Orthophosphate + (S)-Methylmalonyl-CoA (R01859, EC 6.4.1.3). Catalysed by propionyl-CoA carboxylase alpha subunit: LPB072_09775; propionyl-CoA carboxylase beta subunit: LPB072_09770.
2. (S)-Methylmalonyl-CoA <=> (R)-Methylmalonyl-CoA. Reaction R02765.
3. (R)-Methylmalonyl-CoA <=> Succinyl-CoA (R00833, EC 5.4.99.2). Catalysed by methylmalonyl-CoA mutase: LPB072_09760.

Further reactions:
  (S)-2-Methylbutanoyl-CoA => 2-Methylbut-2-enoyl-CoA. (S)-2-Methylbutanoyl-CoA + Acceptor <=> 2-Methylbut-2-enoyl-CoA + Reduced acceptor (R03172, EC 1.3.8.1, 1.3.8.7). Catalysed by butyryl-CoA dehydrogenase: LPB072_20365; acyl-CoA dehydrogenase: LPB072_04190, LPB072_12045, LPB072_13020, LPB072_15380, LPB072_21165, LPB072_22105.
  2-Methylbut-2-enoyl-CoA => (2S,3S)-3-Hydroxy-2-methylbutanoyl-CoA. (2S,3S)-3-Hydroxy-2-methylbutanoyl-CoA <=> 2-Methylbut-2-enoyl-CoA + H2O (R04204, EC 4.2.1.17). Catalysed by enoyl-CoA hydratase: LPB072_02940; 3-hydroxyacyl-CoA dehydrogenase / enoyl-CoA hydratase / 3-hydroxybutyryl-CoA epimerase: LPB072_10960.
  (2S,3S)-3-Hydroxy-2-methylbutanoyl-CoA <=> 2-Methylacetoacetyl-CoA. (2S,3S)-3-Hydroxy-2-methylbutanoyl-CoA + NAD+ <=> 2-Methylacetoacetyl-CoA + NADH + H+ (R04203, EC 1.1.1.35). Catalysed by 3-hydroxyacyl-CoA dehydrogenase / enoyl-CoA hydratase / 3-hydroxybutyryl-CoA epimerase: LPB072_10960.
  2-Methylacetoacetyl-CoA => Propanoyl-CoA + Acetyl-CoA. Propanoyl-CoA + Acetyl-CoA <=> CoA + 2-Methylacetoacetyl-CoA (R00927, EC 2.3.1.16). Catalysed by acetyl-CoA acyltransferase: LPB072_04205, LPB072_04275, LPB072_15365, LPB072_21350.
  Acetyl-CoA <=> Acetoacetyl-CoA. 2 Acetyl-CoA <=> CoA + Acetoacetyl-CoA (R00238, EC 2.3.1.16, 2.3.1.9). Catalysed by acetyl-CoA C-acetyltransferase: LPB072_04205, LPB072_04275, LPB072_06915, LPB072_09725, LPB072_10965, LPB072_16180, LPB072_20390; acetyl-CoA acyltransferase: LPB072_04205, LPB072_04275, LPB072_15365, LPB072_21350.
  2-Methylpropanoyl-CoA => 2-Methylprop-2-enoyl-CoA. 2-Methylpropanoyl-CoA + Acceptor <=> 2-Methylprop-2-enoyl-CoA + Reduced acceptor (R02661, EC 1.3.8.1, 1.3.8.7). Catalysed by butyryl-CoA dehydrogenase: LPB072_20365; acyl-CoA dehydrogenase: LPB072_04190, LPB072_12045, LPB072_13020, LPB072_15380, LPB072_21165, LPB072_22105.
  2-Methylprop-2-enoyl-CoA => (S)-3-Hydroxyisobutyryl-CoA. 2-Methylprop-2-enoyl-CoA + H2O <=> (S)-3-Hydroxyisobutyryl-CoA (R04224, EC 4.2.1.17). Catalysed by enoyl-CoA hydratase: LPB072_02940; 3-hydroxyacyl-CoA dehydrogenase / enoyl-CoA hydratase / 3-hydroxybutyryl-CoA epimerase: LPB072_10960.
  (S)-Methylmalonate semialdehyde => Methylmalonate. (S)-Methylmalonate semialdehyde + NAD+ + H2O <=> Methylmalonate + NADH + H+ (R03869, EC 1.2.1.3). Catalysed by aldehyde dehydrogenase (NAD+): LPB072_04155, LPB072_14540, LPB072_20180.
  Methylmalonate => (R)-Methylmalonyl-CoA. Methylmalonate + CoA + ATP <=> (R)-Methylmalonyl-CoA + AMP + Diphosphate (R03383, EC 6.2.1.-). Catalysed by malonyl-CoA/methylmalonyl-CoA synthetase: LPB072_09435.
  3-Methylcrotonyl-CoA <=> 3-Hydroxyisovaleryl-CoA. 3-Hydroxyisovaleryl-CoA <=> 3-Methylcrotonyl-CoA + H2O (R04137, EC 4.2.1.17). Catalysed by enoyl-CoA hydratase: LPB072_02940; 3-hydroxyacyl-CoA dehydrogenase / enoyl-CoA hydratase / 3-hydroxybutyryl-CoA epimerase: LPB072_10960.
  Acetoacetate <=> Acetoacetyl-CoA. Succinyl-CoA + Acetoacetate <=> Succinate + Acetoacetyl-CoA (R00410, EC 2.8.3.5). Catalysed by 3-oxoacid CoA-transferase subunit A: LPB072_08370; 3-oxoacid CoA-transferase subunit B: LPB072_08375.
  Acetoacetate => Acetoacetyl-CoA. ATP + Acetoacetate + CoA <=> AMP + Diphosphate + Acetoacetyl-CoA (R01357, EC 6.2.1.16). Catalysed by acetoacetyl-CoA synthetase: LPB072_00925.
  L-Valine <=> 3-Methyl-2-oxobutanoic acid. L-Valine + 2-Oxoglutarate <=> 3-Methyl-2-oxobutanoic acid + L-Glutamate (R01214, EC 2.6.1.42). Catalysed by branched-chain amino acid aminotransferase: LPB072_01665.
  2-Methyl-3-oxopropanoate => Propanoyl-CoA. 2-Methyl-3-oxopropanoate + CoA + NAD+ <=> Propanoyl-CoA + CO2 + NADH + H+ (R00922, EC 1.2.1.27). Catalysed by malonate-semialdehyde dehydrogenase (acetylating) / methylmalonate-semialdehyde dehydrogenase: LPB072_14460, LPB072_21775.
  L-Isoleucine <=> (S)-3-Methyl-2-oxopentanoic acid. L-Isoleucine + 2-Oxoglutarate <=> (S)-3-Methyl-2-oxopentanoic acid + L-Glutamate (R02199, EC 2.6.1.42). Catalysed by branched-chain amino acid aminotransferase: LPB072_01665.
  L-3-Aminoisobutanoate <=> (S)-Methylmalonate semialdehyde. L-Alanine + (S)-Methylmalonate semialdehyde <=> Pyruvate + L-3-Aminoisobutanoate (R04187, EC 2.6.1.18). Catalysed by beta-alanine--pyruvate transaminase: LPB072_22530.
